Carbohydrate-active enzymes of one genome, by CAZy family (locus or protein name [GenBank protein]).
Glycoside Hydrolases (GH) in 277 proteins; GlycosylTransferases (GT) in 97 proteins; Polysaccharide Lyases (PL) in 30 proteins; Carbohydrate Esterases (CE) in 31 proteins; Carbohydrate-Binding Modules (CBM) in 33 proteins

GH2
  INE80_00071 (Csxa_1) [QUT78110.1]
  INE80_01123 [QUT79147.1]
  INE80_02699 (Lacz_3) [QUT80689.1]
  INE80_01442 (UidA) [QUT79464.1]
  INE80_04215 (Csxa_5) [QUT82176.1]
  INE80_02960 (Csxa_4) [QUT80947.1]
  INE80_01075 [QUT79099.1]
  INE80_00684 [QUT78710.1]
  INE80_01243 [QUT79266.1]
  INE80_05222 [QUT83173.1]
  INE80_00848 (Lacz_2) [QUT78873.1]
  INE80_01256 (Csxa_3) [QUT79279.1]
  INE80_00500 (Lacz_1) [QUT78527.1]
  INE80_04613 [QUT82570.1]
  INE80_05127 (EbgA) [QUT83078.1]
  INE80_03570 [QUT81544.1]
  INE80_00857 (Csxa_2) [QUT78882.1]
  INE80_04486 (Lacz_4) [QUT82446.1]
GH2+CBMnc
  INE80_02054 [QUT80052.1]
  INE80_00408 [QUT78437.1]
GH3
  INE80_00623 [QUT78649.1]
  INE80_01074 [QUT79098.1]
  INE80_02899 [QUT80886.1]
  INE80_01437 [QUT79459.1]
  INE80_00606 [QUT78633.1]
  INE80_01862 [QUT79868.1]
  INE80_00901 [QUT78926.1]
  INE80_01233 [QUT79256.1]
  INE80_01436 [QUT79458.1]
  INE80_01148 [QUT79171.1]
  INE80_00589 (Xyl3a_2) [QUT78616.1]
  INE80_01244 [QUT79267.1]
  INE80_01159 [QUT79182.1]
  INE80_00017 (Xyl3a_1) [QUT78056.1]
  INE80_01939 [QUT79944.1]
  INE80_01073 (BglB) [QUT79097.1]
GH5
  INE80_01255 (Egl_1) [QUT79278.1]
  INE80_01261 (EglS) [QUT79284.1]
  INE80_01257 (Egl_2) [QUT79280.1]
  INE80_01929 [QUT79934.1]
  INE80_01940 [QUT79945.1]
  INE80_01240 (fragment) [QUT79263.1]
  INE80_01239 (fragment) [QUT79262.1]
GH10
  INE80_02674 (XylI) [QUT80664.1]
  INE80_00575 [QUT78602.1]
GH10+CBM4+CBM4+GH10
  INE80_02671 [QUT80661.1]
GH13
  INE80_00491 [QUT78518.1]
  INE80_03592 (AmyB) [QUT81565.1]
  INE80_02666 (PulA) [QUT80656.1]
  INE80_03580 (GlgB) [QUT81553.1]
GH15
  INE80_01951 [QUT79951.1]
GH16
  INE80_01152 (BglA) [QUT79175.1]
  INE80_01812 [QUT79818.1]
GH18
  INE80_00455 [QUT78484.1]
  INE80_01044 [QUT79068.1]
  INE80_03830 (Endof2_1) [QUT81795.1]
  INE80_01214 [QUT79237.1]
  INE80_00155 [QUT78193.1]
  INE80_00162 [QUT78200.1]
  INE80_02693 [QUT80683.1]
  INE80_03837 (Endof2_2) [QUT81802.1]
  INE80_04552 [QUT82510.1]
GH20
  INE80_01040 [QUT79064.1]
  INE80_05071 [QUT83024.1]
  INE80_04214 [QUT82175.1]
  INE80_00509 [QUT78536.1]
  INE80_02698 [QUT80688.1]
  INE80_03296 [QUT81276.1]
  INE80_04213 [QUT82174.1]
  INE80_01930 (Chb_1) [QUT79935.1]
  INE80_02349 (Chb_2) [QUT80345.1]
  INE80_02350 (ExoI) [QUT80346.1]
GH23
  INE80_04907 [QUT82863.1]
  INE80_04446 (Mltf_2) [QUT82406.1]
GH23+CBM50
  INE80_00126 [QUT78164.1]
GH24
  INE80_04192 [QUT82153.1]
  INE80_04757 [QUT82714.1]
  INE80_01592 [QUT79610.1]
GH25
  INE80_04373 [QUT82333.1]
GH26
  INE80_00605 [QUT78632.1]
GH27
  INE80_01668 (Imd_1) [QUT79686.1]
  INE80_01835 (Imd_2) [QUT79841.1]
GH27+CBM35
  INE80_01792 [QUT79800.1]
GH28
  INE80_00019 [QUT78058.1]
  INE80_05185 [QUT83136.1]
  INE80_05224 [QUT83175.1]
  INE80_05163 (Pehx_1) [QUT83114.1]
  INE80_05218 [QUT83169.1]
  INE80_00432 [QUT78461.1]
  INE80_04505 [QUT82465.1]
  INE80_05197 [QUT83148.1]
  INE80_04515 [QUT82475.1]
  INE80_05226 (Pehx_2) [QUT83177.1]
GH29
  INE80_02515 [QUT80506.1]
  INE80_02550 [QUT80541.1]
  INE80_02700 [QUT80690.1]
GH30
  INE80_01220 [QUT79243.1]
  INE80_00565 [QUT78592.1]
  INE80_00903 [QUT78928.1]
  INE80_00574 [QUT78601.1]
GH31
  INE80_04334 [QUT82294.1]
  INE80_01242 [QUT79265.1]
  INE80_00197 [QUT78234.1]
  INE80_00523 [QUT78550.1]
  INE80_00204 [QUT78241.1]
  INE80_01670 [QUT79688.1]
  INE80_00409 [QUT78438.1]
  INE80_00583 [QUT78610.1]
  INE80_01331 [QUT79353.1]
  INE80_00586 [QUT78613.1]
  INE80_01133 [QUT79157.1]
GH32
  INE80_02583 [QUT80574.1]
  INE80_02582 [QUT80573.1]
  INE80_02576 (SacC) [QUT80567.1]
GH33
  neuraminidase [QUT80879.1]
  INE80_02896 (NedA) [QUT80883.1]
GH35
  INE80_00895 [QUT78920.1]
  INE80_01065 [QUT79089.1]
  INE80_02078 [QUT80076.1]
GH35+CBM32
  INE80_00529 [QUT78556.1]
  INE80_05037 [QUT82990.1]
GH36
  INE80_00862 [QUT78887.1]
  INE80_00769 (AgaA) [QUT78794.1]
GH36+GH173
  INE80_00863 [QUT78888.1]
GH38
  INE80_00073 [QUT78112.1]
GH42
  INE80_01938 (Bgaa_2) (fragment) [QUT79943.1]
  INE80_01937 (Bgaa_1) (fragment) [QUT79942.1]
  INE80_05220 [QUT83171.1]
GH43
  INE80_03817 [QUT81782.1]
  INE80_01330 (Arba_2) [QUT79352.1]
  INE80_01935 [QUT79940.1]
  INE80_00683 [QUT78709.1]
  INE80_01316 (Arba_1) [QUT79338.1]
  INE80_01219 [QUT79242.1]
  INE80_01121 [QUT79145.1]
  INE80_00528 [QUT78555.1]
  INE80_00682 (Xsa_1) [QUT78708.1]
  INE80_00519 [QUT78546.1]
  INE80_01157 [QUT79180.1]
  INE80_01110 [QUT79134.1]
  INE80_02675 (Xsa_2) [QUT80665.1]
GH43+CBM6
  INE80_00582 (Xynd_2) [QUT78609.1]
  INE80_00570 (Xynd_1) [QUT78597.1]
GH43+CBM91
  INE80_00581 [QUT78608.1]
  INE80_00587 [QUT78614.1]
  INE80_04479 [QUT82439.1]
  INE80_01238 [QUT79261.1]
  INE80_00590 [QUT78617.1]
  INE80_05165 [QUT83116.1]
GH43+CBM91+CBM6
  INE80_00016 [QUT78055.1]
GH43+GH43+CBMnc
  INE80_05221 [QUT83172.1]
GH50
  INE80_00412 [QUT78441.1]
  INE80_02055 [QUT80053.1]
  INE80_02056 [QUT80054.1]
GH51
  INE80_04319 [QUT82279.1]
  INE80_01119 [QUT79143.1]
  INE80_04327 (Abf2) [QUT82287.1]
  INE80_00527 [QUT78554.1]
GH53
  INE80_04612 (GanB) [QUT82569.1]
  INE80_01076 [QUT79100.1]
GH57
  INE80_05103 [QUT83056.1]
GH65
  INE80_01324 (KojP) [QUT79346.1]
GH66
  INE80_01132 [QUT79156.1]
GH67
  INE80_02676 [QUT80666.1]
GH73+CBM50
  INE80_02810 [QUT80797.1]
GH76
  INE80_00927 [QUT78952.1]
  INE80_00203 [QUT78240.1]
  INE80_00674 [QUT78700.1]
  INE80_00393 [QUT78423.1]
  INE80_00399 [QUT78429.1]
  INE80_00677 [QUT78703.1]
GH78
  INE80_00856 [QUT78881.1]
  INE80_01251 [QUT79274.1]
  INE80_01085 [QUT79109.1]
  INE80_00931 [QUT78956.1]
  INE80_00069 [QUT78108.1]
  INE80_03815 [QUT81780.1]
GH88
  INE80_01058 [QUT79082.1]
  INE80_04478 [QUT82438.1]
  INE80_01135 [QUT79159.1]
  INE80_04775 [QUT82732.1]
  INE80_00837 [QUT78862.1]
  INE80_00313 [QUT78350.1]
GH88+GH92
  INE80_04347 [QUT82307.1]
GH89
  INE80_05036 [QUT82989.1]
  INE80_04229 [QUT82190.1]
  INE80_01487 [QUT79508.1]
  INE80_01491 [QUT79512.1]
  INE80_00271 [QUT78308.1]
GH92
  INE80_00152 [QUT78190.1]
  INE80_01091 [QUT79115.1]
  INE80_00196 [QUT78233.1]
  INE80_01922 [QUT79927.1]
  INE80_00397 [QUT78427.1]
  INE80_00072 [QUT78111.1]
  INE80_00195 [QUT78232.1]
  INE80_00151 [QUT78189.1]
  INE80_01809 [QUT79815.1]
  INE80_00058 [QUT78097.1]
  INE80_00672 [QUT78698.1]
  INE80_00148 [QUT78186.1]
  INE80_00059 [QUT78098.1]
  INE80_02199 [QUT80196.1]
  INE80_00402 [QUT78432.1]
  INE80_03824 [QUT81789.1]
GH92+GH43
  INE80_00193 [QUT78230.1]
GH95
  INE80_00568 [QUT78595.1]
  INE80_01047 [QUT79071.1]
  INE80_00438 [QUT78467.1]
  INE80_01515 [QUT79534.1]
  INE80_04769 [QUT82726.1]
GH97
  INE80_00526 [QUT78553.1]
  INE80_03477 (Susb_4) (fragment) [QUT81451.1]
  INE80_04500 [QUT82460.1]
  INE80_04225 [QUT82186.1]
  INE80_01671 (Susb_2) [QUT79689.1]
  INE80_03476 (Susb_3) (fragment) [QUT81450.1]
  INE80_04845 (Susb_6) [QUT82802.1]
  INE80_01941 [QUT79946.1]
  INE80_00492 (Susb_1) [QUT78519.1]
  INE80_00192 [QUT78229.1]
  INE80_00585 [QUT78612.1]
  INE80_04228 (Susb_5) [QUT82189.1]
GH98+CBM35
  INE80_00573 [QUT78600.1]
GH105
  INE80_00517 [QUT78544.1]
  INE80_05201 [QUT83152.1]
  INE80_01438 (fragment) [QUT79460.1]
  INE80_05171 [QUT83122.1]
  INE80_00044 (YteR) [QUT78083.1]
  INE80_01226 [QUT79249.1]
  INE80_05203 [QUT83154.1]
GH106
  INE80_00068 [QUT78107.1]
  INE80_05227 [QUT83178.1]
GH109
  INE80_05125 [QUT83076.1]
  INE80_05124 [QUT83075.1]
GH115
  INE80_00559 [QUT78586.1]
  INE80_00572 [QUT78599.1]
GH123
  INE80_01695 [QUT79713.1]
GH125
  INE80_00400 [QUT78430.1]
  INE80_00671 [QUT78697.1]
  INE80_00928 [QUT78953.1]
GH130
  INE80_00057 [QUT78096.1]
  INE80_00401 [QUT78431.1]
  INE80_01034 (fragment) [QUT79058.1]
  INE80_03825 [QUT81790.1]
  INE80_01253 [QUT79276.1]
GH133
  INE80_05105 [QUT83058.1]
GH140
  INE80_01254 [QUT79277.1]
GH141
  INE80_04335 (fragment) [QUT82295.1]
  INE80_04336 (fragment) [QUT82296.1]
GH143+GH142
  INE80_03816 [QUT81781.1]
GH144
  INE80_01158 [QUT79181.1]
  INE80_01064 [QUT79088.1]
  INE80_00624 [QUT78650.1]
GH146
  INE80_04326 [QUT82286.1]
  INE80_04495 [QUT82455.1]
GH147
  INE80_02080 [QUT80078.1]
  INE80_04608 [QUT82565.1]
GH154
  INE80_00521 [QUT78548.1]
GH163
  INE80_00887 [QUT78912.1]
  INE80_03827 [QUT81792.1]
GH171
  INE80_02151 [QUT80149.1]
GH172
  INE80_01262 [QUT79285.1]
GH173
  INE80_00860 [QUT78885.1]
GH182
  INE80_03211 [QUT81191.1]
  INE80_01325 [QUT79347.1]
GHnc
  INE80_03119 [QUT81099.1]
  INE80_01471 [QUT79492.1]
GT1
  INE80_02912 (TylN) [QUT80899.1]
  INE80_04407 [QUT82367.1]
GT2
  INE80_01306 [QUT79328.1]
  INE80_04278 [QUT82238.1]
  INE80_03401 [QUT81381.1]
  INE80_05237 [QUT83188.1]
  INE80_04290 [QUT82250.1]
  INE80_00806 [QUT78831.1]
  INE80_03914 [QUT81878.1]
  INE80_01379 [QUT79401.1]
  INE80_02428 (TuaG) [QUT80424.1]
  INE80_04279 [QUT82239.1]
  INE80_00807 [QUT78832.1]
  INE80_03929 [QUT81893.1]
  INE80_04392 (Ppm1) [QUT82352.1]
  INE80_04590 [QUT82547.1]
  INE80_04299 [QUT82259.1]
  INE80_00234 [QUT78271.1]
  INE80_04852 (RgtE) [QUT82808.1]
  INE80_00805 [QUT78830.1]
  INE80_00810 (KfoC) [QUT78835.1]
  INE80_03913 [QUT81877.1]
  INE80_00794 [QUT78819.1]
  INE80_01384 [QUT79406.1]
  INE80_01377 [QUT79399.1]
  INE80_05240 [QUT83191.1]
  INE80_01371 [QUT79393.1]
  INE80_03931 [QUT81895.1]
  INE80_00885 [QUT78910.1]
  INE80_00552 [QUT78579.1]
  INE80_03048 [QUT81033.1]
  INE80_02137 [QUT80135.1]
  INE80_00809 [QUT78834.1]
  INE80_00510 [QUT78537.1]
GT3
  INE80_03109 [QUT81089.1]
GT4
  INE80_04586 (BshA) [QUT82543.1]
  INE80_05104 [QUT83057.1]
  INE80_03915 [QUT81879.1]
  INE80_04583 [QUT82540.1]
  INE80_01388 [QUT79410.1]
  INE80_04281 [QUT82241.1]
  INE80_05241 [QUT83192.1]
  INE80_03549 [QUT81523.1]
  INE80_03054 [QUT81039.1]
  INE80_01307 [QUT79329.1]
  INE80_04584 [QUT82541.1]
  INE80_03398 [QUT81378.1]
  INE80_04282 [QUT82242.1]
  INE80_04291 [QUT82251.1]
  INE80_05239 (PimB) [QUT83190.1]
  INE80_03050 [QUT81035.1]
  INE80_03928 [QUT81892.1]
  INE80_05235 (PglA) [QUT83186.1]
  INE80_02438 [QUT80434.1]
  INE80_03542 [QUT81516.1]
  INE80_04400 (fragment) [QUT82360.1]
  INE80_00814 [QUT78839.1]
  INE80_01387 (fragment) [QUT79409.1]
  INE80_00818 [QUT78843.1]
  INE80_03399 [QUT81379.1]
  INE80_04589 [QUT82546.1]
  INE80_01308 [QUT79330.1]
  INE80_01386 [QUT79408.1]
GT5
  INE80_05100 (fragment) [QUT83053.1]
GT6
  INE80_00803 (WbnI) [QUT78828.1]
GT8
  INE80_01380 (GspA) [QUT79402.1]
GT9
  INE80_00817 (RfaF) [QUT78842.1]
GT11
  INE80_04587 [QUT82544.1]
  INE80_00804 [QUT78829.1]
GT14
  INE80_01383 [QUT79405.1]
  INE80_01382 [QUT79404.1]
GT19
  INE80_00121 (LpxB) [QUT78159.1]
GT20
  INE80_01952 [QUT79952.1]
GT28
  INE80_00732 (MurG) [QUT78758.1]
GT30
  INE80_01699 (WaaA) [QUT79717.1]
GT32
  INE80_04286 [QUT82246.1]
  INE80_01381 [QUT79403.1]
GT35
  INE80_03198 (Glgp_2) [QUT81178.1]
  INE80_03110 (Glgp_1) [QUT81090.1]
GT51
  INE80_03556 (MrcA) [QUT81530.1]
  INE80_01850 [QUT79856.1]
  INE80_04462 (PbpC) [QUT82422.1]
  INE80_04014 (MtgA) [QUT81977.1]
GT101
  INE80_03926 (GlyD) [QUT81890.1]
GT119
  INE80_00363 [QUT78393.1]
  INE80_00731 [QUT78757.1]
GT121
  INE80_00648 [QUT78674.1]
GT129
  INE80_01385 [QUT79407.1]
GTnc
  INE80_00808 [QUT78833.1]
  INE80_03544 [QUT81518.1]
  INE80_01311 [QUT79333.1]
  INE80_02877 [QUT80864.1]
  INE80_03390 [QUT81370.1]
  INE80_03394 [QUT81374.1]
  INE80_02437 [QUT80433.1]
  INE80_00819 [QUT78844.1]
  INE80_03924 [QUT81888.1]
PL1
  INE80_05195 [QUT83146.1]
  INE80_00440 (Pelb_2) [QUT78469.1]
  INE80_00039 [QUT78078.1]
  INE80_00026 [QUT78065.1]
  INE80_00038 [QUT78077.1]
  INE80_03819 [QUT81784.1]
  INE80_00029 [QUT78068.1]
  INE80_00037 (Pelb_1) [QUT78076.1]
PL8
  INE80_00881 (Chonabc_2) [QUT78906.1]
  INE80_00835 (Chonabc_1) [QUT78860.1]
PL10
  INE80_02042 [QUT80040.1]
PL11
  INE80_05207 (YesW) [QUT83158.1]
  INE80_05202 (YesX) [QUT83153.1]
PL12
  INE80_03548 [QUT81522.1]
  INE80_04770 (Hepc_1) [QUT82727.1]
  INE80_04776 (Hepc_2) [QUT82733.1]
PL13
  INE80_04605 [QUT82562.1]
PL15
  INE80_00307 [QUT78344.1]
  INE80_00311 [QUT78348.1]
  INE80_04781 [QUT82738.1]
PL26
  INE80_05206 [QUT83157.1]
PL29
  INE80_00830 [QUT78855.1]
PL33
  INE80_04967 [QUT82922.1]
PL35
  INE80_01056 [QUT79080.1]
  INE80_01057 [QUT79081.1]
PL38
  INE80_02430 [QUT80426.1]
PL40
  INE80_04521 [QUT82481.1]
PL42
  INE80_00518 [QUT78545.1]
PLnc
  INE80_01136 [QUT79160.1]
  INE80_01140 [QUT79163.1]
CE4
  INE80_00230 (Pgda_1) [QUT78267.1]
  INE80_00979 (Pgda_2) [QUT79004.1]
CE6+CBM48+CEnc
  INE80_00571 (Axe1-6a_2) [QUT78598.1]
CE7
  INE80_00870 [QUT78895.1]
  INE80_01826 (Axe7a_3) [QUT79832.1]
  INE80_01441 (Axe7a_2) [QUT79463.1]
  INE80_00445 (Axe7a_1) [QUT78474.1]
CE8
  INE80_00036 [QUT78075.1]
  INE80_00020 [QUT78059.1]
  INE80_00434 (Pema_2) [QUT78463.1]
  INE80_00439 [QUT78468.1]
  INE80_00043 (Pema_1) [QUT78082.1]
CE9
  INE80_03468 (Naga_2) [QUT81442.1]
  INE80_00608 (Naga_1) [QUT78635.1]
  INE80_03469 (Naga_3) [QUT81443.1]
CE11
  INE80_05150 [QUT83101.1]
CE12
  INE80_05223 [QUT83174.1]
CE12+CE12
  INE80_05204 [QUT83155.1]
CE12+CE8
  INE80_00042 [QUT78081.1]
CE15
  INE80_01435 [QUT79457.1]
CE20
  INE80_02672 [QUT80662.1]
  INE80_01142 [QUT79165.1]
  INE80_01059 [QUT79083.1]
  INE80_04234 [QUT82195.1]
  INE80_01249 [QUT79272.1]
  INE80_00558 [QUT78585.1]
  INE80_00060 [QUT78099.1]
CE20+GH105
  INE80_05196 [QUT83147.1]
CEnc
  INE80_00407 (Axe1-6a_1) [QUT78436.1]
CBM6
  INE80_04514 [QUT82474.1]
CBM20+CBM20+GH77
  INE80_02141 [QUT80139.1]
CBM35
  INE80_01834 [QUT79840.1]
CBM50
  INE80_03766 [QUT81732.1]
  INE80_00258 [QUT78295.1]
CBM50+CBM50+CBM50
  INE80_03370 [QUT81350.1]
CBM61+GH53
  INE80_02073 [QUT80071.1]
CBM62
  INE80_00661 [QUT78687.1]
CBM93+GH33
  neuraminidase [QUT82177.1]
CBM98+CBM48+GH13
  INE80_00497 [QUT78524.1]
CBMnc
  INE80_05178 [QUT83129.1]

Together, these records describe Bacteroides ovatus CL06T03C20.